phytosterol biosynthesis (plants)

Organism: Phaseolus vulgaris
Source: CommonbeanCyc enzyme list, placed on PMN pathways by enzyme name (computationally predicted pathway/genome database)

Identifier: PWY-2541
Pathway class: Triterpenoid Biosynthesis; Sterol Biosynthesis
Sub-pathways: epoxysqualene biosynthesis
Linked pathways: (2E,6E)-farnesyl diphosphate -> trans, trans-farnesyl diphosphate biosynthesis; campesterol -> brassinosteroid biosynthesis II -> brassinosteroid biosynthesis I
Evidence in the reference record: experimental
References: PMID 15377227, 9927639, 15078327, 10356290, 12215500, 11319028, 12100483

Summary (from the reference record of this pathway):
General Background Sterols are isoprenoid-derived molecules that have essential functions in eukaryotes in general, and in higher plants in particular. In vertebrates cholesterol is by far the major sterol, whereas a mixture of various sterols is present in higher plants: sitosterol (usually predominant), stigmasterol, campesterol, isofucosterol, brassicasterol and cholesterol. Sterols are present in three forms: free sterols (the major form with a free 3β-hydroxyl), steryl esters and steryl glucosides. Free sterols are integral components of the membrane lipid bilayer and thus interact with some molecular species of phosphoglycero(sphingo) lipids. The extent of this interaction plays a functional role in the regulation of membrane fluidity and permeability. Sterols have also been shown to play important roles in embryonic development of vertebrates and the formation of membrane microdomains (rafts), which may constitute signaling centers for multiple pathways [PMID 11278759]. Finally, sterols are precursors of compounds with a high physiological activity such as brassinosteroids, an important class of plant hormones involved in growth and development [PMID 8602526], ecdysteroids in invertebrates [PMID 7791536] and plants, and antheridiol and oogoniols, sexual pheromones of aquatic fungi belonging to the saprolegniale class [PMID 1913877]. In plants: The sterol biosynthesis pathway is essentially linear until reaching 24-methylene lophenol, with a bifurcation downstream of this compound that results in two main pathways leading to 24-methyl- and 24-ethyl-sterols. The simplicity of this pathway is essentially due to i) the relatively high substrate specificity of most enzymes from the postsqualene segment of the biosynthetic chain and ii) to the channeling of substrates/products through microdomains of the endoplasmic reticulum [PMID 15377227]. A number of minor sterols have been detected suggesting that in addition to the main sterol biosynthesis pathway depicted here a number of side pathways exist. Those compounds remain largely undetected until sterol biosynthesis inhibitors are used or genes encoding various enzymes of the biosynthesis pathways are mutated. Our knowledge of the sterol biosynthesis pathway in plants results largely from the study of Arabidopsis thaliana mutants and through detecting the accumulated intermediates and/or functional complementation of the mutant phenotypes with wild type genes. Key Notes on the Enzymes: i) Of the many enzymes involved in the sterol biosynthesis pathway, very few have been purified to homogeneity. Nonetheless many genes encoding those proteins have been cloned in Arabidopsis and have been expressed in heterologous systems where the substrate specificity of the corresponding enzymes has been assessed (see individual comments on particular enzymes). ii) One of the major rate-limiting steps of this pathway is the C-24 methylation of cycloartenol catalyzed by sterol methyltransferases 1 (SMT1). iii) The obtusifoliol 14α-demethylase OBT14DM (CYP51) from Zea mays (corn) has been described as a major potential herbicide target.

Reactions in order:
[epoxysqualene biosynthesis]
1. 2 (2E,6E)-farnesyl diphosphate + NAD(P)H + H+ <=> squalene + 2 diphosphate + NAD(P)+ (EC 2.5.1.21; RXN-13162)
   enzyme: squalene synthase, encoded by Phvul.011G040100, Phvul.003G243600
2. squalene + dioxygen + a reduced [NADPH-hemoprotein reductase] => (3S)-2,3-epoxy-2,3-dihydrosqualene + H2O + an oxidized [NADPH-hemoprotein reductase] (EC 1.14.14.17; SQUALENE-MONOOXYGENASE-RXN)
   enzyme: squalene,NADPH:oxygen oxidoreductase (2,3-epoxidizing), encoded by Phvul.002G216900, Phvul.001G031600, Phvul.L001634, Phvul.006G029400, Phvul.006G197900
3. (3S)-2,3-epoxy-2,3-dihydrosqualene => cycloartenol (EC 5.4.99.8; CYCLOARTENOL-SYNTHASE-RXN)
   enzyme: cycloartenol synthase, encoded by Phvul.010G013200, Phvul.004G178300, Phvul.004G178200
4. S-adenosyl-L-methionine + cycloartenol => H+ + S-adenosyl-L-homocysteine + 24-methylenecycloartanol (EC 2.1.1.41; RXN-4021)
   no enzyme is linked to this step in the database
5. 24-methylenecycloartanol + NADH + dioxygen + H+ => 4α-hydroxymethyl,4β,14α-dimethyl-9β,19-cyclo-5α-ergost-24(24^1)-en-3β-ol + NAD+ + H2O (EC 1.14.13; RXN-11926)
   no enzyme is linked to this step in the database
6. 4α-hydroxymethyl,4β,14α-dimethyl-9β,19-cyclo-5α-ergost-24(24^1)-en-3β-ol + NADH + dioxygen + H+ => 4α-formyl,4β,14α-dimethyl-9β,19-cyclo-5α-ergost-24(24^1)-en-3β-ol + NAD+ + 2 H2O (EC 1.14.13; RXN-11925)
   no enzyme is linked to this step in the database
7. 4α-formyl,4β,14α-dimethyl-9β,19-cyclo-5α-ergost-24(24^1)-en-3β-ol + NADH + dioxygen => 4α-carboxy-4β,14α-dimethyl-9β,19-cyclo-5α-ergost-24(24^1)-en-3β-ol + NAD+ + H2O (EC 1.14.13; RXN-11927)
   no enzyme is linked to this step in the database
8. 4α-carboxy-4β,14α-dimethyl-9β,19-cyclo-5α-ergost-24(24^1)-en-3β-ol + NAD+ => cycloeucalenone + NADH + CO2 (EC 1.1.1.eh; RXN-11928)
   no enzyme is linked to this step in the database
9. cycloeucalenone + NADPH + H+ => cycloeucalenol + NADP+ (EC 1.1.1.270; RXN-11929)
   no enzyme is linked to this step in the database
10. cycloeucalenol => obtusifoliol (EC 5.5.1.9; CYCLOEUCALENOL-CYCLOISOMERASE-RXN)
   enzyme: cycloeucalenol isomerase, encoded by Phvul.009G167500
11. obtusifoliol + 3 dioxygen + 3 reduced [NADPH-hemoprotein reductase] => 4α-methyl-5α-ergosta-8,14,24(28)-trien-3β-ol + formate + 4 H2O + 3 oxidized [NADPH-hemoprotein reductase] + H+ (EC 1.14.14.154; 1.14.13.70-RXN)
   no enzyme is linked to this step in the database
12. 4α-methyl-5α-ergosta-8,14,24(28)-trien-3β-ol + NADPH + H+ => 4α-methyl-5α-ergosta-8,24-dien-3β-ol + NADP+ (EC 1.3.1.70; RXN-4144)
   no enzyme is linked to this step in the database
13. 4α-methyl-5α-ergosta-8,24-dien-3β-ol => 24-methylenelophenol (EC 5.3.3.5; RXN-4161)
   no enzyme is linked to this step in the database
14. S-adenosyl-L-methionine + 24-methylenelophenol => H+ + 24-ethylidenelophenol + S-adenosyl-L-homocysteine (EC 2.1.1.143; 2.1.1.143-RXN)
   enzyme: sterol 24C methyltransferase, encoded by Phvul.009G020000
15. 24-ethylidenelophenol + NADH + dioxygen + H+ => 4α-hydroxymethyl-stigmasta-7,24(24^1)-dien-3β-ol + NAD+ + H2O (EC 1.14.13; RXN-11935)
   no enzyme is linked to this step in the database
16. 4α-hydroxymethyl-stigmasta-7,24(24^1)-dien-3β-ol + NADH + dioxygen + H+ => 4α-formyl-stigmasta-7,24(24^1)-dien-3β-ol + NAD+ + 2 H2O (EC 1.14.13; RXN-11936)
   no enzyme is linked to this step in the database
17. 4α-formyl-stigmasta-7,24(24^1)-dien-3β-ol + NADH + dioxygen => 4α-carboxy-stigmasta-7,24(24^1)-dien-3β-ol + NAD+ + H2O (EC 1.14.13; RXN-11937)
   no enzyme is linked to this step in the database
18. 4α-carboxy-stigmasta-7,24(24^1)-dien-3β-ol + NAD+ => avenastenone + NADH + CO2 (EC 1.1.1.eh; RXN-11938)
   no enzyme is linked to this step in the database
19. avenastenone + NADPH + H+ => avenasterol + NADP+ (EC 1.1.1.270; RXN-11939)
   no enzyme is linked to this step in the database
20. avenasterol + 2 ferrocytochrome b5 + dioxygen + 2 H+ => 5-dehydroavenasterol + 2 ferricytochrome b5 + 2 H2O (EC 1.14.19.20; RXN-4209)
   no enzyme is linked to this step in the database
21. 5-dehydroavenasterol + NADPH + H+ => isofucosterol + NADP+ (EC 1.3.1.21; RXN-4210)
   no enzyme is linked to this step in the database
22. isofucosterol => Δ24-25-sitosterol (RXN-4221)
   no enzyme is linked to this step in the database
23. Δ24-25-sitosterol + H+ + NADPH => sitosterol + NADP+ (RXN-4224)
   no enzyme is linked to this step in the database
24. sitosterol + a reduced [NADPH-hemoprotein reductase] + dioxygen => stigmasterol + an oxidized [NADPH-hemoprotein reductase] + 2 H2O (EC 1.14.19.41; RXN-4243)
   enzyme: C-22 sterol desaturase, encoded by Phvul.006G163800
25. 24-methylenelophenol + dioxygen + NADH + H+ => 4α-hydroxymethyl-ergosta-7,24(24^1)-dien-3β-ol + NAD+ + H2O (EC 1.14.13; RXN-11930)
   no enzyme is linked to this step in the database
   follows step 13
26. 4α-hydroxymethyl-ergosta-7,24(24^1)-dien-3β-ol + dioxygen + NADH + H+ => 4α-formyl-ergosta-7,24(24^1)-dien-3β-ol + NAD+ + 2 H2O (EC 1.14.13; RXN-11931)
   no enzyme is linked to this step in the database
27. 4α-formyl-ergosta-7,24(24^1)-dien-3β-ol + dioxygen + NADH => 4α-carboxy-ergosta-7,24(24^1)-dien-3β-ol + NAD+ + H2O (EC 1.14.13; RXN-11932)
   no enzyme is linked to this step in the database
28. 4α-carboxy-ergosta-7,24(24^1)-dien-3β-ol + NAD+ => episterone + NADH + CO2 (EC 1.1.1.eh; RXN-11933)
   no enzyme is linked to this step in the database
29. episterone + NADPH + H+ => episterol + NADP+ (EC 1.1.1; RXN-11934)
   no enzyme is linked to this step in the database
30. episterol + dioxygen + 2 ferrocytochrome b5 + 2 H+ => ergosta-5,7,24(28)-trien-3β-ol + 2 H2O + 2 ferricytochrome b5 (EC 1.14.19.20; RXN3O-218)
   enzyme: epi-sterol-desaturase, encoded by Phvul.004G067300
31. ergosta-5,7,24(28)-trien-3β-ol + NADPH + H+ => 24-methylenecholesterol + NADP+ (EC 1.3.1.21; RXN-707)
   no enzyme is linked to this step in the database
32. 24-methylenecholesterol => 24-methyldesmosterol (RXN-4222)
   no enzyme is linked to this step in the database
33. 24-methyldesmosterol + a reduced two electron carrier => 24-epi-campesterol + an oxidized electron carrier (EC 1.3; RXN-8353)
   no enzyme is linked to this step in the database
34. 24-epi-campesterol + NADPH + H+ + dioxygen => brassicasterol + NADP+ + 2 H2O (EC 1.14.19.41; RXN-8352)
   no enzyme is linked to this step in the database
35. H+ + 24-methyldesmosterol + NADPH => campesterol + NADP+ (EC 1.3; RXN-708)
   no enzyme is linked to this step in the database
   follows step 32
36. campesterol + NADP+ => H+ + crinosterol + NADPH (EC 1.3.1; RXN-4242)
   no enzyme is linked to this step in the database

Genes (14): Phvul.011G040100, Phvul.003G243600, Phvul.002G216900, Phvul.001G031600, Phvul.L001634, Phvul.006G029400, Phvul.006G197900, Phvul.010G013200, Phvul.004G178300, Phvul.004G178200, Phvul.009G167500, Phvul.009G020000, Phvul.006G163800, Phvul.004G067300
